# Glyoxylate and dicarboxylate metabolism - Clostridioides difficile 630
KEGG pathway pdc00630
Organism: Clostridioides difficile 630 (Prokaryotes > Bacteria > Clostridia > Clostridioides)
Genes are placed on KEGG's reference pathway by orthology. The organism may not use every step.
Class: Metabolism > Carbohydrate metabolism

[Reactions]
  Acetyl-CoA => Acetoacetyl-CoA. 2 Acetyl-CoA <=> CoA + Acetoacetyl-CoA (R00238, EC 2.3.1.9). Catalysed by acetyl-CoA C-acetyltransferase: thlA1 (CDIF630_01199), thlA2 (CDIF630_02930), CDIF630_03255.
  2-Phosphoglycolate => Glycolate. 2-Phosphoglycolate + H2O <=> Glycolate + Orthophosphate (R01334, EC 3.1.3.18). Catalysed by phosphoglycolate phosphatase: CDIF630_02826, CDIF630_03927.
  Glyoxylate + L-Glutamate => 2-Oxoglutarate + Glycine. Glycine + 2-Oxoglutarate <=> Glyoxylate + L-Glutamate (R00372, EC 2.6.1.-). Catalysed by 2-aminoadipate transaminase: CDIF630_02666, CDIF630_03993.
  Glyoxylate => Glycine. L-Alanine + Glyoxylate <=> Pyruvate + Glycine (R00369, EC 2.6.1.-). Catalysed by 2-aminoadipate transaminase: CDIF630_02666, CDIF630_03993.
  Glycine => L-Serine. 5,10-Methylenetetrahydrofolate + Glycine + H2O <=> Tetrahydrofolate + L-Serine (R00945, EC 2.1.2.1). Catalysed by glycine hydroxymethyltransferase: glyA1 (CDIF630_02988), glyA2 (CDIF630_03101).
  Glycine => Ammonia. Glycine + Tetrahydrofolate + NAD+ <=> 5,10-Methylenetetrahydrofolate + Ammonia + CO2 + NADH + H+ (R01221, EC 1.4.1.27). Catalysed by glycine cleavage system P protein (glycine dehydrogenase) subunit 1: gcvTPA (CDIF630_01838); glycine cleavage system P protein (glycine dehydrogenase) subunit 2: gcvPB (CDIF630_01839); dihydrolipoyl dehydrogenase: acoL (CDIF630_00101), lpdA (CDIF630_00839); glycine cleavage system H protein: gcvH (CDIF630_00845).
  Citrate <=> cis-Aconitate. Citrate <=> cis-Aconitate + H2O (R01325, EC 4.2.1.3). Catalysed by aconitate hydratase A / 2-methylisocitrate dehydratase: acnB (CDIF630_00952).
  cis-Aconitate <=> Isocitrate. Isocitrate <=> cis-Aconitate + H2O (R01900, EC 4.2.1.3). Catalysed by aconitate hydratase A / 2-methylisocitrate dehydratase: acnB.
  L-Glutamate => L-Glutamine. ATP + L-Glutamate + Ammonia <=> ADP + Orthophosphate + L-Glutamine (R00253, EC 6.3.1.2). Catalysed by glutamine synthetase: glnA (CDIF630_01499).
  D-Glycerate <=> 2-Hydroxy-3-oxopropanoate. D-Glycerate + NAD+ <=> 2-Hydroxy-3-oxopropanoate + NADH + H+ (R01745, EC 1.1.1.60). Catalysed by 2-hydroxy-3-oxopropionate reductase: garR (CDIF630_03078).
  D-Glycerate <=> 2-Hydroxy-3-oxopropanoate. D-Glycerate + NADP+ <=> 2-Hydroxy-3-oxopropanoate + NADPH + H+ (R01747, EC 1.1.1.60). Catalysed by 2-hydroxy-3-oxopropionate reductase: garR.
  D-Glycerate => 2-Phospho-D-glycerate. D-Glycerate + ATP <=> 2-Phospho-D-glycerate + ADP (R08572, EC 2.7.1.165). Catalysed by glycerate 2-kinase: garK (CDIF630_03367).
  4-Hydroxy-2-oxoglutarate <=> Pyruvate + Glyoxylate (R00470, EC 4.1.3.42). Catalysed by 2-dehydro-3-deoxyphosphogluconate aldolase / (4S)-4-hydroxy-2-oxoglutarate aldolase: CDIF630_03949.
